Molybdopterin biosynthesis in Candidatus Sulfidibacterium hydrothermale

Genome GCF_020149915.1 (Bacteroidota); 2 of 12 orthologous groups present.

- MobA, Molybdopterin-guanine dinucleotide biosynthesis protein A (COG0746; EC 2.7.7.77): LA303_RS01385 (WP_240526153.1, 200 aa)
  Mo-molybdopterin + GTP + H(+) = Mo-molybdopterin guanine dinucleotide + diphosphate
- MobB, Molybdopterin-guanine dinucleotide biosynthesis adapter protein (COG1763): LA303_RS05930 (WP_240527005.1, 194 aa)
Not found in this genome: ModA (COG0725), ModB (COG4149), ModC (COG4148), MoaA (COG2896), MoaC (COG0315), MoaE (COG0314), MoaD (COG1977), ThiF (COG0476), MoeA (COG0303), MoaB (COG0521)
